A KEGG organism pathway
Organism: Brevipalpus obovatus (Eukaryotes > Animals > other Arthropods > Chelicerates)
The steps and any description are KEGG's general ones. This genome's genes are matched to them by orthology.
Only part of this genome's gene assignments is listed here.

[Genes]
- 141851146: 5.8S ribosomal RNA [K01986]
- 141851148: 5.8S ribosomal RNA [K01986]
- RpL10Ab (141854340): large subunit ribosomal protein L10Ae [K02865]
- RpL23 (141853963): large subunit ribosomal protein L23e [K02894]
- RpL26 (141849173): large subunit ribosomal protein L26e [K02898]
- RpL8 (141852650): large subunit ribosomal protein L8e [K02938]
- RpS16 (141851949): small subunit ribosomal protein S16e [K02960]
- RpS18 (141857919): small subunit ribosomal protein S18e [K02964]
- RpS27A (141852817): ubiquitin-small subunit ribosomal protein S27Ae [K02977]
- RpS27 (141849609): small subunit ribosomal protein S27e [K02978]
- RpS3A (141849339): small subunit ribosomal protein S3Ae [K02984]
- Rack1 (141858232): guanine nucleotide-binding protein subunit beta-2-like 1 protein [K14753]

This pathway is Ribosome - Brevipalpus obovatus.
KEGG pathway bobo03010
Class: Genetic Information Processing > Translation
